# Arginine biosynthesis - Lacimicrobium alkaliphilum
KEGG pathway lal00220
Organism: Lacimicrobium alkaliphilum (Prokaryotes > Bacteria > other Gammaproteobacteria > Lacimicrobium)
Derived from the reference map by orthology, which does not show that the pathway is active here.
Class: Metabolism > Amino acid metabolism

[Ornithine biosynthesis, glutamate => ornithine (module M00028, complete in this genome)]
Step 1: L-Glutamate => N-Acetyl-L-glutamate. Acetyl-CoA + L-Glutamate <=> CoA + N-Acetyl-L-glutamate (R00259, EC 2.3.1.1). Catalysed by argininosuccinate lyase / amino-acid N-acetyltransferase: AT746_17975.
Step 2: N-Acetyl-L-glutamate => N-Acetyl-L-glutamate 5-phosphate. ATP + N-Acetyl-L-glutamate <=> ADP + N-Acetyl-L-glutamate 5-phosphate (R02649, EC 2.7.2.8). Catalysed by acetylglutamate kinase: AT746_17990.
Step 3: N-Acetyl-L-glutamate 5-phosphate => N-Acetyl-L-glutamate 5-semialdehyde. N-Acetyl-L-glutamate 5-semialdehyde + Orthophosphate + NADP+ <=> N-Acetyl-L-glutamate 5-phosphate + NADPH + H+ (R03443, EC 1.2.1.38). Catalysed by N-acetyl-gamma-glutamyl-phosphate reductase: AT746_17995.
Step 4: N-Acetyl-L-glutamate 5-semialdehyde => N-Acetylornithine. N-Acetylornithine + 2-Oxoglutarate <=> N-Acetyl-L-glutamate 5-semialdehyde + L-Glutamate (R02283, EC 2.6.1.11). Catalysed by acetylornithine/N-succinyldiaminopimelate aminotransferase: AT746_17845.
Step 5: N-Acetylornithine => L-Ornithine. N-Acetylornithine + H2O <=> Acetate + L-Ornithine (R00669, EC 3.5.1.16). Catalysed by acetylornithine deacetylase: AT746_18000.

[Arginine biosynthesis, ornithine => arginine (module M00844, complete in this genome)]
Step 1: Carbamoyl phosphate + L-Ornithine => L-Citrulline. Carbamoyl phosphate + L-Ornithine <=> Orthophosphate + L-Citrulline (R01398, EC 2.1.3.3). Catalysed by ornithine carbamoyltransferase: AT746_17985.
Step 2: L-Citrulline + L-Aspartate => N-(L-Arginino)succinate. ATP + L-Citrulline + L-Aspartate <=> AMP + Diphosphate + N-(L-Arginino)succinate (R01954, EC 6.3.4.5). Catalysed by argininosuccinate synthase: AT746_17980.
Step 3: N-(L-Arginino)succinate => L-Arginine + Fumarate. N-(L-Arginino)succinate <=> Fumarate + L-Arginine (R01086, EC 4.3.2.1). Catalysed by argininosuccinate lyase / amino-acid N-acetyltransferase: AT746_17975.

[Ornithine-ammonia cycle (module M00978, partly present)]
Step 1: Ammonia => L-Glutamine. ATP + L-Glutamate + Ammonia <=> ADP + Orthophosphate + L-Glutamine (R00253, EC 6.3.1.2). Catalysed by glutamine synthetase: glnA (AT746_00850), AT746_07215, AT746_07235.
Step 2: L-Glutamine => Carbamoyl phosphate. 2 ATP + L-Glutamine + HCO3- + H2O <=> 2 ADP + Orthophosphate + L-Glutamate + Carbamoyl phosphate (R00575, EC 6.3.5.5). Catalysed by carbamoyl-phosphate synthase large subunit: carB (AT746_07850); carbamoyl-phosphate synthase small subunit: AT746_07845.
Step 3: Carbamoyl phosphate => L-Citrulline. Reaction R01398 (AT746_17985), as in step 1 of module M00844.
Step 4: L-Citrulline => N-(L-Arginino)succinate. Reaction R01954 (AT746_17980), as in step 2 of module M00844.
Step 5: N-(L-Arginino)succinate => L-Arginine. Reaction R01086 (AT746_17975), as in step 3 of module M00844.
Step 6: L-Arginine => CO2 + Ammonia. Reaction R13308. No gene is listed for this step.

[Further reactions]
  N-Acetyl-L-citrulline => L-Citrulline. N-Acetyl-L-citrulline + H2O <=> Acetate + L-Citrulline (R09107, EC 3.5.1.16). Catalysed by acetylornithine deacetylase: AT746_18000.
  L-Glutamate <=> Ammonia. L-Glutamate + NAD+ + H2O <=> 2-Oxoglutarate + Ammonia + NADH + H+ (R00243, EC 1.4.1.2). Catalysed by glutamate dehydrogenase: AT746_09530.
  L-Glutamate <=> Ammonia. L-Glutamate + NADP+ + H2O <=> 2-Oxoglutarate + Ammonia + NADPH + H+ (R00248, EC 1.4.1.4). Catalysed by glutamate dehydrogenase (NADP+): AT746_00650.
  L-Glutamine => Ammonia. L-Glutamine + H2O <=> L-Glutamate + Ammonia (R00256, EC 3.5.1.2, 6.3.5.5). Catalysed by glutaminase: AT746_10200; carbamoyl-phosphate synthase large subunit: carB; carbamoyl-phosphate synthase small subunit: AT746_07845.
  2-Oxoglutarate => L-Glutamate. L-Alanine + 2-Oxoglutarate <=> Pyruvate + L-Glutamate (R00258, EC 2.6.1.2). Catalysed by alanine-synthesizing transaminase: AT746_09975.
  2-Oxoglutarate => L-Glutamate. L-Aspartate + 2-Oxoglutarate <=> Oxaloacetate + L-Glutamate (R00355, EC 2.6.1.1). Catalysed by aspartate aminotransferase: AT746_10805.

[Modules complete in this genome]
  Ornithine biosynthesis, glutamate => ornithine (M00028)
  Arginine biosynthesis, ornithine => arginine (M00844)
